UDP-alpha-D-xylose biosynthesis in Cryptosporidium meleagridis

Class: Nucleotide-sugar biosynthesis. Proteins placed by automatic annotation (unreviewed entries).

Sub-pathway: UDP-alpha-D-xylose from UDP-alpha-D-glucuronate
Step 1 of 1: UDP-glucuronate decarboxylase (EC 4.1.1.35). Genes: CmeUKMEL1_16570 (A0A2P4Z5C8)
  UDP-alpha-D-glucuronate + H(+) = UDP-alpha-D-xylose + CO2 [RHEA:23916]
